Organism: Monodon monoceros. Proteins placed by automatic annotation (unreviewed entries).

Sub-pathway: 5-aminolevulinate from glycine
Step 1 of 1: 5-aminolevulinate synthase (EC 2.3.1.37). Genes: ALAS1 (A0A4U1EYN9), ALAS2 (A0A8C6BWH9)
  succinyl-CoA + glycine + H(+) = 5-aminolevulinate + CO2 + CoA [RHEA:12921]

Sub-pathway: coproporphyrinogen-III from 5-aminolevulinate
Step 1 of 4: porphobilinogen synthase (EC 4.2.1.24). Genes: ALAD (A0A8C6CAK8)
  2 5-aminolevulinate = porphobilinogen + 2 H2O + H(+) [RHEA:24064]
Step 2 of 4: hydroxymethylbilane synthase (EC 2.5.1.61). Genes: HMBS (A0A8C6CDN7)
  4 porphobilinogen + H2O = hydroxymethylbilane + 4 NH4(+) [RHEA:13185]
Step 3 of 4: uroporphyrinogen-III synthase (EC 4.2.1.75). Genes: UROS (A0A8C6BM82), ENSMMNG00015019390.1 (A0A8C6C453)
  hydroxymethylbilane = uroporphyrinogen III + H2O [RHEA:18965]
Step 4 of 4: uroporphyrinogen decarboxylase (EC 4.1.1.37). Genes: UROD (A0A4V5P8U2)
  uroporphyrinogen III + 4 H(+) = coproporphyrinogen III + 4 CO2 [RHEA:19865]
  uroporphyrinogen I + 4 H(+) = coproporphyrinogen I + 4 CO2 [RHEA:31239]

Sub-pathway: protoporphyrinogen-IX from coproporphyrinogen-III (O2 route)
Step 1 of 1: coproporphyrinogen oxidase (EC 1.3.3.3). Genes: CPOX (A0A8C6AU14)
  coproporphyrinogen III + O2 + 2 H(+) = protoporphyrinogen IX + 2 CO2 + 2 H2O [RHEA:18257]

Sub-pathway: protoporphyrin-IX from protoporphyrinogen-IX
Step 1 of 1: protoporphyrinogen oxidase (EC 1.3.3.4). Genes: PPOX (A0A8C6AWA8)
  protoporphyrinogen IX + 3 O2 = protoporphyrin IX + 3 H2O2 [RHEA:25576]

Pathway: protoporphyrin-IX biosynthesis (porphyrin-containing compound metabolism) in Monodon monoceros.
